Organism: Lotus japonicus
Source: MapMan bin assignment (MapMan store resource 543)

Genes assigned to this bin (3):
- lotjagi5g1v0225200
- lotjagi5g1v0250300
- lotjagi1g1v0770000

MapMan bin: Protein biosynthesis > ribosome biogenesis > large ribosomal subunit (LSU) > LSU proteome > component eL22
Identifier: 17.1.2.1.24
Parent bin: Protein biosynthesis > ribosome biogenesis > large ribosomal subunit (LSU) > LSU proteome
